A KEGG organism pathway
Organism: Pandoraea norimbergensis (Prokaryotes > Bacteria > Betaproteobacteria > Pandoraea)
The steps and any description are KEGG's general ones. This genome's genes are matched to them by orthology.

[Genes]
  AT302_04450: glycosyl transferase [K02851; EC 2.7.8.33, 2.7.8.35]
  AT302_04455: glycosyl transferase [K02851; EC 2.7.8.33, 2.7.8.35]

This pathway is O-Antigen repeat unit biosynthesis - Pandoraea norimbergensis.
KEGG pathway pnr00542
Class: Metabolism > Glycan biosynthesis and metabolism
